Pentose phosphate pathway in Aliarcobacter butzleri RM4018

Genome GCF_000014025.1 (Campylobacterota); 4 of 8 orthologous groups present.

- Rpe, Ribulose-5-phosphate 3-epimerase (COG0036; EC 5.1.3.1): ABU_RS04305 (WP_012012590.1, 213 aa)
- RpiB, Ribose 5-phosphate isomerase B (COG0698; EC 5.3.1.6): ABU_RS03180 (WP_012012410.1, 151 aa)
- TktA, Transketolase (COG0021; EC 2.2.1.1): ABU_RS00915 (WP_012012060.1, 639 aa)
- TalB, Transaldolase (COG0176; EC 2.2.1.2): ABU_RS01115 (WP_012012093.1, 330 aa)
Not found in this genome: Zwf (COG0364), Pgl (COG0363), Gnd (COG0362), RpiA (COG0120)
